Pentose phosphate pathway in Acetobacterium bakii DSM 8239
Subsystem of EMBL GEMs Acetobacterium bakii DSM 8239, a genome-scale metabolic model of Acetobacterium bakii DSM 8239. It holds 7 reactions and 13 genes.
The model file names no subsystems; reactions are grouped by the subsystem or pathway that their identifiers have in BiGG, VMH, KEGG or MetaCyc, so a group may be only a fragment of its pathway.

reaction | equation | compartment | EC | gene rule | PMID
Glucose 6 phosphate isomerase | D-Glucose 6-phosphate <=> Beta D glucose 6 phosphate | cytosol | 5.3.1.9 | WP_083439404.1 | -
Ribose-5-phosphate isomerase | Alpha-D-Ribose 5-phosphate <=> D-Ribulose 5-phosphate | cytosol | 5.3.1.6 | WP_050738850.1 or WP_083439464.1 | -
Ribulose 5-phosphate 3-epimerase | D-Ribulose 5-phosphate <=> D-Xylulose 5-phosphate | cytosol | 5.1.3.1 | WP_050739303.1 | -
Transketolase | Alpha-D-Ribose 5-phosphate + D-Xylulose 5-phosphate <=> Glyceraldehyde 3-phosphate + Sedoheptulose 7-phosphate | cytosol | 2.2.1.1 | (WP_050738404.1 and WP_050739433.1) or (WP_050739432.1 and WP_050741414.1) or (WP_050741413.1 and WP_050741414.1) | -
Transketolase | D-Erythrose 4-phosphate + D-Xylulose 5-phosphate <=> D-Fructose 6-phosphate + Glyceraldehyde 3-phosphate | cytosol | 2.2.1.1 | (WP_050738404.1 and WP_050739433.1) or (WP_050739432.1 and WP_050741414.1) or (WP_050741413.1 and WP_050741414.1) | -
Phosphofructokinase (s7p) | ATP + Sedoheptulose 7-phosphate => ADP + H+ + Sedoheptulose 1,7-bisphosphate | cytosol | 2.7.1.11 | WP_050739066.1 | -
Sedoheptulose 1,7-bisphosphate D-glyceraldehyde-3-phosphate-lyase | Sedoheptulose 1,7-bisphosphate <=> Dihydroxyacetone phosphate + D-Erythrose 4-phosphate | cytosol | 4.1.2.13 | WP_050738401.1 or WP_050739221.1 or WP_050740476.1 | -